Ligand: ren
Organism: Danio rerio

Receptors in cell-cell communication lists:
atp6ap2: listed by ConnectomeDB2025; inferred from the human pair; PMID 12045255